Fatty acids biosynthesis in Methanofollis aquaemaris N2F9704

Genome GCF_017357525.1 (Euryarchaeota); 4 of 15 orthologous groups present.

- AccB, Biotin carboxyl carrier protein (COG0511): RJ40_RS00680 (WP_265581421.1, 580 aa)
- AccC, Biotin carboxylase (COG0439; EC 6.3.4.14): RJ40_RS11915 (WP_265581073.1, 398 aa)
- PaaJ, Acetyl-CoA acetyltransferase (COG0183; EC 2.3.1.9): RJ40_RS08520 (WP_265580431.1, 388 aa)
- AcpP, Acyl carrier protein (COG0236): RJ40_RS05545 (WP_265582357.1, 83 aa)
Not found in this genome: AccA (COG0825), AccD (COG0777), FabD (COG0331), FabH (COG0332), FabG (COG1028), FabA (COG0764), FabI (COG0623), FabB (COG0304), FadB (COG1250), CaiD (COG1024), CaiA (COG1960)
